Organism: Takifugu bimaculatus. Proteins placed by automatic annotation (unreviewed entries).

Sub-pathway: thiamine diphosphate from thiamine
Step 1 of 1. Genes: fugu_016046 (A0A4Z2BW04)
  thiamine + UTP = thiamine diphosphate + UMP + H(+) [RHEA:79423]

Pathway: thiamine diphosphate biosynthesis (cofactor biosynthesis) in Takifugu bimaculatus.
